Photosynthesis > photophosphorylation > photosystem II > PS-II complex > component PsbR
Setaria viridis, MapMan bin assignment (PLAZA 5.0)

Identifier: 1.1.1.2.8
Parent bin: Photosynthesis > photophosphorylation > photosystem II > PS-II complex

Genes assigned to this bin (2):
- LOC117860376 (photosystem II 10 kDa polypeptide, chloroplastic)
- Sevir.2G034900
